A KEGG organism pathway
Organism: Macrobrachium nipponense (oriental river prawn) (Eukaryotes > Animals > other Arthropods > Crustaceans)
Derived from the reference map by orthology, which does not show that the pathway is active here.

Reaction sequence 1:
1. (6Z,9Z,12Z,15Z,18Z,21Z)-Tetracosahexaenoyl-CoA => (2E,6Z,9Z,12Z,15Z,18Z,21Z)-Tetracosaheptaenoyl-CoA. (6Z,9Z,12Z,15Z,18Z,21Z)-Tetracosahexaenoyl-CoA + Oxygen <=> (2E,6Z,9Z,12Z,15Z,18Z,21Z)-Tetracosaheptaenoyl-CoA + Hydrogen peroxide (R07934, EC 1.3.3.6). Catalysed by acyl-CoA oxidase: 135209180, 135209181, 135211991, 135212067, 135212213.
2. (2E,6Z,9Z,12Z,15Z,18Z,21Z)-Tetracosaheptaenoyl-CoA => (3R,6Z,9Z,12Z,15Z,18Z,21Z)-3-Hydroxytetracosahexaenoyl-CoA. (3R,6Z,9Z,12Z,15Z,18Z,21Z)-3-Hydroxytetracosahexaenoyl-CoA <=> (2E,6Z,9Z,12Z,15Z,18Z,21Z)-Tetracosaheptaenoyl-CoA + H2O (R07935, EC 4.2.1.119). Catalysed by (3R)-3-hydroxyacyl-CoA dehydrogenase / 3a,7a,12a-trihydroxy-5b-cholest-24-enoyl-CoA hydratase / enoyl-CoA hydratase 2: 135206760.
3. (3R,6Z,9Z,12Z,15Z,18Z,21Z)-3-Hydroxytetracosahexaenoyl-CoA => (6Z,9Z,12Z,15Z,18Z,21Z)-3-Oxotetracosahexaenoyl-CoA. (3R,6Z,9Z,12Z,15Z,18Z,21Z)-3-Hydroxytetracosahexaenoyl-CoA + NAD+ <=> (6Z,9Z,12Z,15Z,18Z,21Z)-3-Oxotetracosahexaenoyl-CoA + NADH + H+ (R07936, EC 1.1.1.-). Catalysed by (3R)-3-hydroxyacyl-CoA dehydrogenase / 3a,7a,12a-trihydroxy-5b-cholest-24-enoyl-CoA hydratase / enoyl-CoA hydratase 2: 135206760.
4. (6Z,9Z,12Z,15Z,18Z,21Z)-3-Oxotetracosahexaenoyl-CoA => (4Z,7Z,10Z,13Z,16Z,19Z)-Docosahexaenoyl-CoA. (4Z,7Z,10Z,13Z,16Z,19Z)-Docosahexaenoyl-CoA + Acetyl-CoA <=> CoA + (6Z,9Z,12Z,15Z,18Z,21Z)-3-Oxotetracosahexaenoyl-CoA (R07937, EC 2.3.1.176). Catalysed by sterol carrier protein 2: 135212140.
5. New starting compound: (6Z,9Z,12Z,15Z,18Z)-Tetracosapentaenoyl-CoA => (2E,6Z,9Z,12Z,15Z,18Z)-Tetracosahexaenoyl-CoA. (6Z,9Z,12Z,15Z,18Z)-Tetracosapentaenoyl-CoA + Oxygen <=> (2E,6Z,9Z,12Z,15Z,18Z)-Tetracosahexaenoyl-CoA + Hydrogen peroxide (R07950, EC 1.3.3.6). Catalysed by acyl-CoA oxidase: 135209180, 135209181, 135211991, 135212067, 135212213.
6. (2E,6Z,9Z,12Z,15Z,18Z)-Tetracosahexaenoyl-CoA => (3R,6Z,9Z,12Z,15Z,18Z)-3-Hydroxytetracosapentaenoyl-CoA. (3R,6Z,9Z,12Z,15Z,18Z)-3-Hydroxytetracosapentaenoyl-CoA <=> (2E,6Z,9Z,12Z,15Z,18Z)-Tetracosahexaenoyl-CoA + H2O (R07951, EC 4.2.1.119). Catalysed by (3R)-3-hydroxyacyl-CoA dehydrogenase / 3a,7a,12a-trihydroxy-5b-cholest-24-enoyl-CoA hydratase / enoyl-CoA hydratase 2: 135206760.
7. (3R,6Z,9Z,12Z,15Z,18Z)-3-Hydroxytetracosapentaenoyl-CoA => (6Z,9Z,12Z,15Z,18Z)-3-Oxotetracosapentaenoyl-CoA. (3R,6Z,9Z,12Z,15Z,18Z)-3-Hydroxytetracosapentaenoyl-CoA + NAD+ <=> (6Z,9Z,12Z,15Z,18Z)-3-Oxotetracosapentaenoyl-CoA + NADH + H+ (R07952, EC 1.1.1.-). Catalysed by (3R)-3-hydroxyacyl-CoA dehydrogenase / 3a,7a,12a-trihydroxy-5b-cholest-24-enoyl-CoA hydratase / enoyl-CoA hydratase 2: 135206760.
8. (6Z,9Z,12Z,15Z,18Z)-3-Oxotetracosapentaenoyl-CoA => (4Z,7Z,10Z,13Z,16Z)-Docosapentaenoyl-CoA. (4Z,7Z,10Z,13Z,16Z)-Docosapentaenoyl-CoA + Acetyl-CoA <=> CoA + (6Z,9Z,12Z,15Z,18Z)-3-Oxotetracosapentaenoyl-CoA (R07953, EC 2.3.1.176). Catalysed by sterol carrier protein 2: 135212140.

Further reactions:
(4Z,7Z,10Z,13Z,16Z,19Z)-Docosahexaenoyl-CoA => (4Z,7Z,10Z,13Z,16Z,19Z)-Docosahexaenoic acid. (4Z,7Z,10Z,13Z,16Z,19Z)-Docosahexaenoyl-CoA + H2O <=> CoA + (4Z,7Z,10Z,13Z,16Z,19Z)-Docosahexaenoic acid (R08180, EC 3.1.2.2). Catalysed by acyl-coenzyme A thioesterase 1/2/4: 135205703, 135207326, 135196055, 135196471.
Palmitoyl-CoA => Hexadecanoic acid. Palmitoyl-CoA + H2O <=> CoA + Hexadecanoic acid (R01274, EC 3.1.2.2). Catalysed by acyl-coenzyme A thioesterase 1/2/4: 135205703, 135207326, 135196055, 135196471.
Palmitoyl-CoA => 3-Oxostearoyl-CoA + CO2 + CoA. Malonyl-CoA + Palmitoyl-CoA <=> 3-Oxostearoyl-CoA + CoA + CO2 (R07758, EC 2.3.1.199). Catalysed by elongation of very long chain fatty acids protein 6: Baldspot (135221964).
3-Oxostearoyl-CoA + NADPH + H+ => NADP+ + 3-Hydroxyoctadecanoyl-CoA. 3-Oxostearoyl-CoA + NADPH + H+ <=> 3-Hydroxyoctadecanoyl-CoA + NADP+ (R07759, EC 1.1.1.330). Catalysed by 17beta-estradiol 17-dehydrogenase / very-long-chain 3-oxoacyl-CoA reductase: spidey (135214816).
3-Hydroxyoctadecanoyl-CoA => (2E)-Octadecenoyl-CoA. 3-Hydroxyoctadecanoyl-CoA <=> (2E)-Octadecenoyl-CoA + H2O (R07760, EC 4.2.1.134). Catalysed by very-long-chain (3R)-3-hydroxyacyl-CoA dehydratase: Hacd2 (135200977), Hacd1 (135208724).
NADPH + H+ + (2E)-Octadecenoyl-CoA => Stearoyl-CoA. (2E)-Octadecenoyl-CoA + NADPH + H+ <=> Stearoyl-CoA + NADP+ (R07761, EC 1.3.1.93). Catalysed by very-long-chain enoyl-CoA reductase: Sc2 (135206902).
Stearoyl-CoA => Oleoyl-CoA. Stearoyl-CoA + 2 Ferrocytochrome b5 + Oxygen + 2 H+ <=> Oleoyl-CoA + 2 Ferricytochrome b5 + 2 H2O (R02222, EC 1.14.19.1). Catalysed by stearoyl-CoA desaturase (Delta-9 desaturase): 135217443.
Oleoyl-CoA => (9Z)-Octadecenoic acid. Oleoyl-CoA + H2O <=> CoA + (9Z)-Octadecenoic acid (R08176, EC 3.1.2.2). Catalysed by acyl-coenzyme A thioesterase 1/2/4: 135205703, 135207326, 135196055, 135196471.
gamma-Linolenoyl-CoA => (6Z,9Z,12Z)-Octadecatrienoic acid. gamma-Linolenoyl-CoA + H2O <=> CoA + (6Z,9Z,12Z)-Octadecatrienoic acid (R08181, EC 3.1.2.2). Catalysed by acyl-coenzyme A thioesterase 1/2/4: 135205703, 135207326, 135196055, 135196471.
Linoleoyl-CoA => Linoleate. Linoleoyl-CoA + H2O <=> CoA + Linoleate (R08177, EC 3.1.2.2). Catalysed by acyl-coenzyme A thioesterase 1/2/4: 135205703, 135207326, 135196055, 135196471.
(9Z,12Z,15Z)-Octadecatrienoyl-CoA => (9Z,12Z,15Z)-Octadecatrienoic acid. (9Z,12Z,15Z)-Octadecatrienoyl-CoA + H2O <=> CoA + (9Z,12Z,15Z)-Octadecatrienoic acid (R08178, EC 3.1.2.2). Catalysed by acyl-coenzyme A thioesterase 1/2/4: 135205703, 135207326, 135196055, 135196471.
Stearoyl-CoA => Octadecanoic acid. Stearoyl-CoA + H2O <=> CoA + Octadecanoic acid (R08174, EC 3.1.2.2). Catalysed by acyl-coenzyme A thioesterase 1/2/4: 135205703, 135207326, 135196055, 135196471.
Eicosanoyl-CoA => Icosanoic acid. Eicosanoyl-CoA + H2O <=> CoA + Icosanoic acid (R08175, EC 3.1.2.2). Catalysed by acyl-coenzyme A thioesterase 1/2/4: 135205703, 135207326, 135196055, 135196471.
(5Z,8Z,11Z,14Z,17Z)-Icosapentaenoyl-CoA => (5Z,8Z,11Z,14Z,17Z)-Icosapentaenoic acid. (5Z,8Z,11Z,14Z,17Z)-Icosapentaenoyl-CoA + H2O <=> CoA + (5Z,8Z,11Z,14Z,17Z)-Icosapentaenoic acid (R08179, EC 3.1.2.2). Catalysed by acyl-coenzyme A thioesterase 1/2/4: 135205703, 135207326, 135196055, 135196471.
8,11,14-Eicosatrienoyl-CoA => Dihomo-gamma-linolenate. 8,11,14-Eicosatrienoyl-CoA + H2O <=> CoA + Dihomo-gamma-linolenate (R08182, EC 3.1.2.2). Catalysed by acyl-coenzyme A thioesterase 1/2/4: 135205703, 135207326, 135196055, 135196471.
Arachidonyl-CoA => Arachidonate. Arachidonyl-CoA + H2O <=> CoA + Arachidonate (R08183, EC 3.1.2.2). Catalysed by acyl-coenzyme A thioesterase 1/2/4: 135205703, 135207326, 135196055, 135196471.
Palmitoyl-CoA => Palmitoleoyl-CoA. Palmitoyl-CoA + 2 Ferrocytochrome b5 + Oxygen + 2 H+ <=> Palmitoleoyl-CoA + 2 Ferricytochrome b5 + 2 H2O (R12173, EC 1.14.19.1). Catalysed by stearoyl-CoA desaturase (Delta-9 desaturase): 135217443.

Other genes on the map:
135218309: very long chain fatty acid elongase 4-like isoform X1 [K10249; EC 2.3.1.199]

Name of this pathway: Biosynthesis of unsaturated fatty acids - Macrobrachium nipponense (oriental river prawn)
KEGG pathway mnz01040
Class: Metabolism > Lipid metabolism

Modules complete in this genome:
Fatty acid elongation in endoplasmic reticulum (M00415)
beta-Oxidation, peroxisome, VLCFA (M00861)
